L-proline biosynthesis in Pseudomonas tructae

Class: Amino-acid biosynthesis. Proteins placed by automatic annotation (unreviewed entries).

Sub-pathway: L-glutamate 5-semialdehyde from L-glutamate
Step 1 of 2: glutamate 5-kinase (EC 2.7.2.11). Genes: proB (EXN22_05230, A0A411ME68)
  L-glutamate + ATP = L-glutamyl 5-phosphate + ADP [RHEA:14877]
Step 2 of 2: glutamate-5-semialdehyde dehydrogenase (EC 1.2.1.41). Genes: proA (EXN22_24310, A0A411MP72)
  L-glutamate 5-semialdehyde + phosphate + NADP(+) = L-glutamyl 5-phosphate + NADPH + H(+) [RHEA:19541]

Sub-pathway: L-proline from L-glutamate 5-semialdehyde
Step 1 of 1: pyrroline-5-carboxylate reductase (EC 1.5.1.2). Genes: proC (EXN22_02885, A0A411MCX2)
  L-proline + NAD(+) = (S)-1-pyrroline-5-carboxylate + NADH + 2 H(+) [RHEA:14105]
  L-proline + NADP(+) = (S)-1-pyrroline-5-carboxylate + NADPH + 2 H(+) [RHEA:14109]
